UMP biosynthesis via de novo pathway in Alteribacillus persepolensis

Class: Pyrimidine metabolism. Proteins placed by automatic annotation (unreviewed entries).

Sub-pathway: (S)-dihydroorotate from bicarbonate
Step 1 of 3: carbamoyl-phosphate synthase (glutamine-hydrolyzing) (EC 6.3.5.5); glutaminase (EC 3.5.1.2). Genes: carA (SAMN05192534_101146, A0A1G7YJ97), carA (SAMN05192534_11828, A0A1G8H330)
  hydrogencarbonate + L-glutamine + 2 ATP + H2O = carbamoyl phosphate + L-glutamate + 2 ADP + phosphate + 2 H(+) [RHEA:18633]
  L-glutamine + H2O = L-glutamate + NH4(+) [RHEA:15889]
Step 1 of 3: carbamoyl-phosphate synthase (glutamine-hydrolyzing) (EC 6.3.5.5); carbamoyl-phosphate synthase (ammonia) (EC 6.3.4.16). Genes: carB (SAMN05192534_101147, A0A1G7YHA2), carB (SAMN05192534_11827, A0A1G8H2R7)
  hydrogencarbonate + L-glutamine + 2 ATP + H2O = carbamoyl phosphate + L-glutamate + 2 ADP + phosphate + 2 H(+) [RHEA:18633]
  hydrogencarbonate + NH4(+) + 2 ATP = carbamoyl phosphate + 2 ADP + phosphate + 2 H(+) [RHEA:18029]
Step 2 of 3: aspartate carbamoyltransferase (EC 2.1.3.2). Genes: pyrB (SAMN05192534_101144, A0A1G7YHW6)
  carbamoyl phosphate + L-aspartate = N-carbamoyl-L-aspartate + phosphate + H(+) [RHEA:20013]
Step 3 of 3: dihydroorotase (EC 3.5.2.3). Genes: pyrC (SAMN05192534_101145, A0A1G7YGY3)
  (S)-dihydroorotate + H2O = N-carbamoyl-L-aspartate + H(+) [RHEA:24296]

Sub-pathway: orotate from (S)-dihydroorotate (NAD(+) route)
Step 1 of 1: dihydroorotate dehydrogenase (NAD(+)) (EC 1.3.1.14). Genes: pyrD (SAMN05192534_101149, A0A1G7YI99)
  (S)-dihydroorotate + NAD(+) = orotate + NADH + H(+) [RHEA:13513]
  (S)-dihydroorotate + A = orotate + AH2 [RHEA:18073]

Sub-pathway: UMP from orotate
Step 1 of 2: orotate phosphoribosyltransferase (EC 2.4.2.10). Genes: pyrE (SAMN05192534_101151, A0A1G7YHJ2)
  orotidine 5'-phosphate + diphosphate = orotate + 5-phospho-alpha-D-ribose 1-diphosphate [RHEA:10380]
Step 2 of 2: orotidine-5'-phosphate decarboxylase (EC 4.1.1.23). Genes: pyrF (SAMN05192534_101150, A0A1G7YHD6)
  orotidine 5'-phosphate + H(+) = UMP + CO2 [RHEA:11596]

Not placed at a step:
Other members. Genes: pyrK (SAMN05192534_101148, A0A1G7YH67)
